Pathway: Non-homologous end-joining - Streptomyces decoyicus
KEGG pathway sdw03450
Organism: Streptomyces decoyicus (Prokaryotes > Bacteria > Actinomycetota > Streptomyces)
Genes are placed on KEGG's reference pathway by orthology. The organism may not use every step.
Class: Genetic Information Processing > Replication and repair

Nonhomologous end joining (NHEJ) eliminates DNA double-strand breaks (DSBs) by direct ligation. NHEJ involves binding of the KU heterodimer to double-stranded DNA ends, recruitment of DNA-PKcs (MRX complex in yeast), processing of ends, and recruitment of the DNA ligase IV (LIG4)-XRCC4 complex, which brings about ligation. A recent study shows that bacteria accomplish NHEJ using just two proteins (Ku and DNA ligase), whereas eukaryotes require many factors. NHEJ repairs DSBs at all stages of the cell cycle, bringing about the ligation of two DNA DSBs without the need for sequence homology, and so is error-prone.

## Genes
  K7C20_33460: Ku protein [K10979]
  K7C20_36990: Ku protein [K10979]
  K7C20_04820: Ku protein [K10979]
  ligD (K7C20_29860): non-homologous end-joining DNA ligase [K01971; EC 6.5.1.1]
  ligD (K7C20_33465): non-homologous end-joining DNA ligase [K01971; EC 6.5.1.1]
  ligD (K7C20_04795): non-homologous end-joining DNA ligase [K01971; EC 6.5.1.1]
